Pathway: Fatty acid degradation - Pandoraea sp. NE5
KEGG pathway pann00071
Organism: Pandoraea sp. NE5 (Prokaryotes > Bacteria > Betaproteobacteria > Pandoraea)
Genes are placed on KEGG's reference pathway by orthology. The organism may not use every step.
Class: Metabolism > Lipid metabolism

## beta-Oxidation (module M00087, complete in this genome)
1. Palmitoyl-CoA => trans-Hexadec-2-enoyl-CoA. Palmitoyl-CoA + FAD <=> trans-Hexadec-2-enoyl-CoA + FADH2 (R01279, EC 1.3.8.7, 1.3.99.-). Catalysed by acyl-CoA dehydrogenase: PanNE5_42070; acyl-CoA dehydrogenase: PanNE5_34360.
2. trans-Hexadec-2-enoyl-CoA <=> (S)-3-Hydroxyhexadecanoyl-CoA. (S)-3-Hydroxyhexadecanoyl-CoA <=> trans-Hexadec-2-enoyl-CoA + H2O (R04738, EC 4.2.1.17). Catalysed by enoyl-CoA hydratase: paaF (PanNE5_19600).
3. (S)-3-Hydroxyhexadecanoyl-CoA <=> 3-Oxopalmitoyl-CoA. (S)-3-Hydroxyhexadecanoyl-CoA + NAD+ <=> 3-Oxopalmitoyl-CoA + NADH + H+ (R04737, EC 1.1.1.35). Catalysed by 3-hydroxyacyl-CoA dehydrogenase: PanNE5_06000, PanNE5_34610.
4. 3-Oxopalmitoyl-CoA <=> Tetradecanoyl-CoA + Acetyl-CoA. Tetradecanoyl-CoA + Acetyl-CoA <=> CoA + 3-Oxopalmitoyl-CoA (R03991, EC 2.3.1.16). Catalysed by acetyl-CoA acyltransferase: PanNE5_05990.
5. Tetradecanoyl-CoA => trans-Tetradec-2-enoyl-CoA. Tetradecanoyl-CoA + FAD <=> trans-Tetradec-2-enoyl-CoA + FADH2 (R03990, EC 1.3.8.7, 1.3.99.-). Catalysed by acyl-CoA dehydrogenase: PanNE5_42070; acyl-CoA dehydrogenase: PanNE5_34360.
6. trans-Tetradec-2-enoyl-CoA <=> (S)-3-Hydroxytetradecanoyl-CoA. (S)-3-Hydroxytetradecanoyl-CoA <=> trans-Tetradec-2-enoyl-CoA + H2O (R04740, EC 4.2.1.17). Catalysed by enoyl-CoA hydratase: paaF.
7. (S)-3-Hydroxytetradecanoyl-CoA <=> 3-Oxotetradecanoyl-CoA. (S)-3-Hydroxytetradecanoyl-CoA + NAD+ <=> 3-Oxotetradecanoyl-CoA + NADH (R04739, EC 1.1.1.35). Catalysed by 3-hydroxyacyl-CoA dehydrogenase: PanNE5_06000, PanNE5_34610.
8. 3-Oxotetradecanoyl-CoA <=> Lauroyl-CoA + Acetyl-CoA. Lauroyl-CoA + Acetyl-CoA <=> CoA + 3-Oxotetradecanoyl-CoA (R03858, EC 2.3.1.16). Catalysed by acetyl-CoA acyltransferase: PanNE5_05990.
9. Lauroyl-CoA => 2-trans-Dodecenoyl-CoA. Lauroyl-CoA + FAD <=> 2-trans-Dodecenoyl-CoA + FADH2 (R03857, EC 1.3.8.7, 1.3.99.-). Catalysed by acyl-CoA dehydrogenase: PanNE5_42070; acyl-CoA dehydrogenase: PanNE5_34360.
10. 2-trans-Dodecenoyl-CoA <=> (S)-3-Hydroxydodecanoyl-CoA. (S)-3-Hydroxydodecanoyl-CoA <=> 2-trans-Dodecenoyl-CoA + H2O (R04170, EC 4.2.1.17). Catalysed by enoyl-CoA hydratase: paaF.
11. (S)-3-Hydroxydodecanoyl-CoA <=> 3-Oxododecanoyl-CoA. (S)-3-Hydroxydodecanoyl-CoA + NAD+ <=> 3-Oxododecanoyl-CoA + NADH + H+ (R04741, EC 1.1.1.35). Catalysed by 3-hydroxyacyl-CoA dehydrogenase: PanNE5_06000, PanNE5_34610.
12. 3-Oxododecanoyl-CoA <=> Decanoyl-CoA + Acetyl-CoA. Decanoyl-CoA + Acetyl-CoA <=> CoA + 3-Oxododecanoyl-CoA (R04742, EC 2.3.1.16). Catalysed by acetyl-CoA acyltransferase: PanNE5_05990.
13. Decanoyl-CoA => trans-Dec-2-enoyl-CoA. Decanoyl-CoA + FAD <=> trans-Dec-2-enoyl-CoA + FADH2 (R04754, EC 1.3.8.7, 1.3.99.-). Catalysed by acyl-CoA dehydrogenase: PanNE5_42070; acyl-CoA dehydrogenase: PanNE5_34360.
14. trans-Dec-2-enoyl-CoA <=> (S)-Hydroxydecanoyl-CoA. (S)-Hydroxydecanoyl-CoA <=> trans-Dec-2-enoyl-CoA + H2O (R04744, EC 4.2.1.17). Catalysed by enoyl-CoA hydratase: paaF.
15. (S)-Hydroxydecanoyl-CoA <=> 3-Oxodecanoyl-CoA. (S)-Hydroxydecanoyl-CoA + NAD+ <=> 3-Oxodecanoyl-CoA + NADH + H+ (R04743, EC 1.1.1.35). Catalysed by 3-hydroxyacyl-CoA dehydrogenase: PanNE5_06000, PanNE5_34610.
16. 3-Oxodecanoyl-CoA <=> Octanoyl-CoA + Acetyl-CoA. Octanoyl-CoA + Acetyl-CoA <=> CoA + 3-Oxodecanoyl-CoA (R03778, EC 2.3.1.16). Catalysed by acetyl-CoA acyltransferase: PanNE5_05990.
17. Octanoyl-CoA => trans-Oct-2-enoyl-CoA. Octanoyl-CoA + FAD <=> trans-Oct-2-enoyl-CoA + FADH2 (R03777, EC 1.3.8.7, 1.3.99.-). Catalysed by acyl-CoA dehydrogenase: PanNE5_42070; acyl-CoA dehydrogenase: PanNE5_34360.
18. trans-Oct-2-enoyl-CoA <=> (S)-3-Hydroxyoctanoyl-CoA. (S)-3-Hydroxyoctanoyl-CoA <=> trans-Oct-2-enoyl-CoA + H2O (R04746, EC 4.2.1.17). Catalysed by enoyl-CoA hydratase: paaF.
19. (S)-3-Hydroxyoctanoyl-CoA <=> 3-Oxooctanoyl-CoA. (S)-3-Hydroxyoctanoyl-CoA + NAD+ <=> 3-Oxooctanoyl-CoA + NADH + H+ (R04745, EC 1.1.1.35). Catalysed by 3-hydroxyacyl-CoA dehydrogenase: PanNE5_06000, PanNE5_34610.
20. 3-Oxooctanoyl-CoA <=> Hexanoyl-CoA + Acetyl-CoA. Hexanoyl-CoA + Acetyl-CoA <=> CoA + 3-Oxooctanoyl-CoA (R04747, EC 2.3.1.16). Catalysed by acetyl-CoA acyltransferase: PanNE5_05990.
21. Hexanoyl-CoA => trans-Hex-2-enoyl-CoA. Hexanoyl-CoA + FAD <=> trans-Hex-2-enoyl-CoA + FADH2 (R04751, EC 1.3.8.7, 1.3.99.-). Catalysed by acyl-CoA dehydrogenase: PanNE5_42070; acyl-CoA dehydrogenase: PanNE5_34360.
22. trans-Hex-2-enoyl-CoA <=> (S)-Hydroxyhexanoyl-CoA. (S)-Hydroxyhexanoyl-CoA <=> trans-Hex-2-enoyl-CoA + H2O (R04749, EC 4.2.1.17). Catalysed by enoyl-CoA hydratase: paaF.
23. (S)-Hydroxyhexanoyl-CoA <=> 3-Oxohexanoyl-CoA. (S)-Hydroxyhexanoyl-CoA + NAD+ <=> 3-Oxohexanoyl-CoA + NADH + H+ (R04748, EC 1.1.1.35). Catalysed by 3-hydroxyacyl-CoA dehydrogenase: PanNE5_06000, PanNE5_34610.
24. 3-Oxohexanoyl-CoA <=> Butanoyl-CoA + Acetyl-CoA. Acetyl-CoA + Butanoyl-CoA <=> CoA + 3-Oxohexanoyl-CoA (R01177, EC 2.3.1.16, 2.3.1.9). Catalysed by acetyl-CoA C-acetyltransferase: fadA (PanNE5_09810), PanNE5_13890, PanNE5_25310, PanNE5_31870, thlA (PanNE5_32010), phbA (PanNE5_33760), PanNE5_33810, PanNE5_34330, PanNE5_43680; acetyl-CoA acyltransferase: PanNE5_05990.
25. Butanoyl-CoA => Crotonoyl-CoA. Butanoyl-CoA + FAD <=> FADH2 + Crotonoyl-CoA (R01175, EC 1.3.8.7, 1.3.99.-). Catalysed by acyl-CoA dehydrogenase: PanNE5_42070; acyl-CoA dehydrogenase: PanNE5_34360.
26. Crotonoyl-CoA <=> (S)-3-Hydroxybutanoyl-CoA. (S)-3-Hydroxybutanoyl-CoA <=> Crotonoyl-CoA + H2O (R03026, EC 4.2.1.17). Catalysed by enoyl-CoA hydratase: paaF.
27. (S)-3-Hydroxybutanoyl-CoA <=> Acetoacetyl-CoA. (S)-3-Hydroxybutanoyl-CoA + NAD+ <=> Acetoacetyl-CoA + NADH + H+ (R01975, EC 1.1.1.35). Catalysed by 3-hydroxyacyl-CoA dehydrogenase: PanNE5_06000, PanNE5_34610.
28. Acetoacetyl-CoA <=> Acetyl-CoA. 2 Acetyl-CoA <=> CoA + Acetoacetyl-CoA (R00238, EC 2.3.1.16, 2.3.1.9). Catalysed by acetyl-CoA C-acetyltransferase: fadA, PanNE5_13890, PanNE5_25310, PanNE5_31870, thlA, phbA, PanNE5_33810, PanNE5_34330, PanNE5_43680; acetyl-CoA acyltransferase: PanNE5_05990.

## Further reactions
Hexadecanoic acid <=> Palmitoyl-CoA. ATP + Hexadecanoic acid + CoA <=> AMP + Palmitoyl-CoA + Diphosphate (R01280, EC 6.2.1.3). Catalysed by long-chain-fatty-acid---CoA ligase: PanNE5_23780, rpfB (PanNE5_27160), PanNE5_31240, fadD (PanNE5_34320).
Glutaryl-CoA => Crotonoyl-CoA. Glutaryl-CoA + FAD <=> FADH2 + Crotonoyl-CoA + CO2 (R02487, EC 1.3.8.6). Catalysed by glutaryl-CoA dehydrogenase: PanNE5_26900.
Primary alcohol <=> Aldehyde. Primary alcohol + NAD+ <=> Aldehyde + NADH + H+ (R00623, EC 1.1.1.1). Catalysed by S-(hydroxymethyl)glutathione dehydrogenase / alcohol dehydrogenase: PanNE5_21790; alcohol dehydrogenase, propanol-preferring: PanNE5_36460.
Aldehyde <=> Fatty acid. Aldehyde + NAD+ + H2O <=> Fatty acid + NADH + H+ (R00631, EC 1.2.1.3). Catalysed by aldehyde dehydrogenase (NAD+): PanNE5_00890, PanNE5_01810, PanNE5_27970, PanNE5_37000, aldA (PanNE5_38600).
Oxidized rubredoxin => Reduced rubredoxin. 2 Reduced rubredoxin + NAD+ + H+ <=> 2 Oxidized rubredoxin + NADH (R02000, EC 1.18.1.1, 1.18.1.3). Catalysed by 3-phenylpropionate/trans-cinnamate dioxygenase ferredoxin reductase component: PanNE5_35450; rubredoxin---NAD+ reductase: norW (PanNE5_44550).

## Modules complete in this genome
beta-Oxidation, acyl-CoA synthesis (M00086)
beta-Oxidation (M00087)
